A KEGG organism pathway
Organism: Psychrobacter raelei (Prokaryotes > Bacteria > other Gammaproteobacteria > Psychrobacter)
Derived from the reference map by orthology, which does not show that the pathway is active here.
Only part of this genome's gene assignments is listed here.

[Interactions and regulation (reference wiring, genes placed by orthology)]
- MN210_02125 [cpxR] induces expression of MN210_00860 [degP].
- lpxA activates KDO2-lipid A.

[Genes]
- lpxA (MN210_12140): UDP-N-acetylglucosamine acyltransferase [K00677; EC 2.3.1.129]
- MN210_00860: serine protease Do [K04771; EC 3.4.21.107]
- MN210_02125: two-component system, OmpR family, response regulator CpxR [K07662]
- MN210_17900: outer membrane protein [K12340]

The pathway described above: Cationic antimicrobial peptide (CAMP) resistance - Psychrobacter raelei
KEGG pathway prae01503
Class: Human Diseases > Drug resistance: antimicrobial

Cationic antimicrobial peptides (CAMPs) play an important role in host defense against microbial infection and are key components of the innate immune response. These are found among all classes of life ranging from prokaryotes to humans. In addition to the natural peptides, thousands of synthetic variants have been produced. CAMPs weaken the integrity of the bacterial inner and outer membranes and subsequently kill bacterial cells. On the other hand, bacteria have developed a number of mechanisms against CAMPs. These resistance mechanisms include decreased affinity to CAMPs by substitution of anionic cell surface constituents with cationic molecules; biosynthesis and crosslinking of cell envelope components; external trapping mechanisms that bind or neutralize the CAMPs by direct secretion of proteins, or the release of CAMPs binding molecules from the host cell surface; membrane efflux pumps; and production of peptidases.
